Organism: Plasmodium falciparum

Inferred computationally, by protein orthology, from the curated human pathway; names of forms and residue numbers follow that pathway's proteins.

Steps (the source gives no order):

Reaction 1: SLC30A8 transports Zn2+ from cytosol to secretory granule
Zn2+ [cytosol] + 2 H+ [secretory granule lumen] -> 2 H+ [cytosol] + Zn2+ [secretory granule lumen]
Catalysed by: SLC30A8 (PF3D7_0715900) [secretory granule membrane], zinc ion transmembrane transporter activity
PMID: 16984975, 16158222, 32723473
Follows, from another pathway: SLC39A1-4 transports Zn2+ from extracellular region to cytosol

Reaction 2: ZnT8 transports zinc into the Golgi apparatus
Zn2+ [cytosol] + 2 H+ [Golgi lumen] -> 2 H+ [cytosol] + Zn2+ [Golgi lumen]
Catalysed by: SLC30A8 dimer [Golgi membrane], zinc ion transmembrane transporter activity
Where:
  SLC30A8 dimer = complex of 2 SLC30A8 (PF3D7_0715900)
PMID: 21713314, 33485965, 15331542, 16984975, 32723473
Follows, from another pathway: SLC39A1-4 transports Zn2+ from extracellular region to cytosol

Participating genes (1): PF3D7_0715900

These steps make up the pathway: Insulin processing
Reactome R-PFA-264876; GO: insulin processing (GO:0030070)

Part of: Peptide hormone metabolism

PMID: 16549443, 16714477, 9631292, 11815463, 11815450